A KEGG organism pathway
Organism: Pseudoalteromonas agarivorans (Prokaryotes > Bacteria > other Gammaproteobacteria > Pseudoalteromonas)
Projected from a reference pathway through KEGG orthologs, so not all of it need apply to this organism.

Reactions:
L-Aspartate => 4-Phospho-L-aspartate. ATP + L-Aspartate <=> ADP + 4-Phospho-L-aspartate (R00480, EC 2.7.2.4). Catalysed by aspartate kinase: lysC (PAGA_a0739), lysC (PAGA_a1592); bifunctional aspartokinase / homoserine dehydrogenase 1: thrA (PAGA_a3009); bifunctional aspartokinase / homoserine dehydrogenase 2: metL (PAGA_a0370).
Sulfate => Adenylyl sulfate. ATP + Sulfate <=> Diphosphate + Adenylyl sulfate (R00529, EC 2.7.7.4). Catalysed by sulfate adenylyltransferase subunit 1: cysN (PAGA_a0287); sulfate adenylyltransferase subunit 2: cysD (PAGA_a0288).
Pyruvate + L-Aspartate 4-semialdehyde => (2S,4S)-4-Hydroxy-2,3,4,5-tetrahydrodipicolinate. L-Aspartate 4-semialdehyde + Pyruvate <=> (2S,4S)-4-Hydroxy-2,3,4,5-tetrahydrodipicolinate + H2O (R10147, EC 4.3.3.7). Catalysed by 4-hydroxy-tetrahydrodipicolinate synthase: dapA (PAGA_a0225), dapA (PAGA_b0753).
(2S,4S)-4-Hydroxy-2,3,4,5-tetrahydrodipicolinate => 2,3,4,5-Tetrahydrodipicolinate. 2,3,4,5-Tetrahydrodipicolinate + NAD+ + H2O <=> (2S,4S)-4-Hydroxy-2,3,4,5-tetrahydrodipicolinate + NADH + H+ (R04198, EC 1.17.1.8). Catalysed by 4-hydroxy-tetrahydrodipicolinate reductase: dapB (PAGA_a1553).
(2S,4S)-4-Hydroxy-2,3,4,5-tetrahydrodipicolinate => 2,3,4,5-Tetrahydrodipicolinate. 2,3,4,5-Tetrahydrodipicolinate + NADP+ + H2O <=> (2S,4S)-4-Hydroxy-2,3,4,5-tetrahydrodipicolinate + NADPH + H+ (R04199, EC 1.17.1.8). Catalysed by 4-hydroxy-tetrahydrodipicolinate reductase: dapB.

Other genes on the map:
asd (PAGA_a1223): aspartate-semialdehyde dehydrogenase [K00133; EC 1.2.1.11]
asd (PAGA_b0923): aspartate-semialdehyde dehydrogenase [K00133; EC 1.2.1.11]

Name of this pathway: Monobactam biosynthesis - Pseudoalteromonas agarivorans
KEGG pathway paga00261
Class: Metabolism > Biosynthesis of other secondary metabolites
